External stimuli response > pathogen > pattern-triggered immunity (PTI) network
Zostera marina, MapMan bin assignment (PLAZA 5.0)

Identifier: 26.9.1
Parent bin: External stimuli response > pathogen
Child terms with annotated genes: External stimuli response > pathogen > pattern-triggered immunity (PTI) network > bacterial elicitor response (10); External stimuli response > pathogen > pattern-triggered immunity (PTI) network > fungal elicitor response (6)

External stimuli response > pathogen > pattern-triggered immunity (PTI) network > bacterial elicitor response (10):
- Zosma01g04670
- Zosma01g10900
- Zosma01g24580
- Zosma03g28710
- Zosma03g30810
- Zosma03g33250
- Zosma05g26180
- Zosma05g31900
- Zosma06g25030
- Zosma06g29290

External stimuli response > pathogen > pattern-triggered immunity (PTI) network > fungal elicitor response (6):
- Zosma02g03700
- Zosma05g02860
- Zosma05g02870
- Zosma05g02890
- Zosma05g09500
- Zosma05g09570
